Protein export - Candidatus Methanoplasma termitum
KEGG pathway mear03060
Organism: Candidatus Methanoplasma termitum (Prokaryotes > Archaea > Thermoplasmatota > Methanoplasma)
Genes are placed on KEGG's reference pathway by orthology. The organism may not use every step.
Class: Genetic Information Processing > Folding, sorting and degradation

## Genes
* secY (Mpt1_c09390): protein translocase subunit SecY [K03076]
* Mpt1_c04960: signal recognition particle 54 kDa protein [K03106; EC 3.6.5.4]
* Mpt1_c14550: signal recognition particle 54 kDa protein [K03110]
* Mpt1_c12020: preprotein translocase subunit SecE [K07342]
* Mpt1_c10520: signal recognition particle 19 kDa protein [K03105]
* Mpt1_c08380: putative arsenical pump-driving ATPase [K01551; EC 7.3.2.7, 7.3.-.-]
* Mpt1_c12360: hypothetical protein [K13280; EC 3.4.21.89]
